# Amino acid metabolism > biosynthesis > glutamate family > histidine

Organism: Amborella trichopoda
Source: MapMan bin assignment (PLAZA 5.0)

Amino acid metabolism > biosynthesis > glutamate family > histidine > ribose-phosphate diphosphokinase (2):
ATR0585G082, ATR0743G101

Amino acid metabolism > biosynthesis > glutamate family > histidine > ATP phosphoribosyl transferase (1):
- ATR0661G422

Amino acid metabolism > biosynthesis > glutamate family > histidine > bifunctional phosphoribosyl-ATP diphosphatase and phosphoribosyl-AMP cyclohydrolase (1):
- ATR0602G180

Amino acid metabolism > biosynthesis > glutamate family > histidine > phosphoribosyl-formimino-AICAR-phosphate isomerase (1):
ATR1125G096

Amino acid metabolism > biosynthesis > glutamate family > histidine > imidazoleglycerol-phosphate synthase (1):
ATR0736G184

Amino acid metabolism > biosynthesis > glutamate family > histidine > imidazoleglycerol-phosphate dehydratase (2):
- ATR0661G018
- ATR0697G231

Amino acid metabolism > biosynthesis > glutamate family > histidine > histidinol-phosphate aminotransferase (1):
- ATR0152G001

Amino acid metabolism > biosynthesis > glutamate family > histidine > histidinol-phosphate phosphatase (1):
- ATR1158G041

Amino acid metabolism > biosynthesis > glutamate family > histidine > histidinol dehydrogenase (1):
ATR0810G187

Identifier: 4.1.1.2
Parent bin: Amino acid metabolism > biosynthesis > glutamate family
Child terms with annotated genes: Amino acid metabolism > biosynthesis > glutamate family > histidine > ribose-phosphate diphosphokinase (2); Amino acid metabolism > biosynthesis > glutamate family > histidine > ATP phosphoribosyl transferase (1); Amino acid metabolism > biosynthesis > glutamate family > histidine > bifunctional phosphoribosyl-ATP diphosphatase and phosphoribosyl-AMP cyclohydrolase (1); Amino acid metabolism > biosynthesis > glutamate family > histidine > phosphoribosyl-formimino-AICAR-phosphate isomerase (1); Amino acid metabolism > biosynthesis > glutamate family > histidine > imidazoleglycerol-phosphate synthase (1); Amino acid metabolism > biosynthesis > glutamate family > histidine > imidazoleglycerol-phosphate dehydratase (2); Amino acid metabolism > biosynthesis > glutamate family > histidine > histidinol-phosphate aminotransferase (1); Amino acid metabolism > biosynthesis > glutamate family > histidine > histidinol-phosphate phosphatase (1); Amino acid metabolism > biosynthesis > glutamate family > histidine > histidinol dehydrogenase (1)
